Pentose phosphate pathway in Ensifer oleiphilus

Class: Carbohydrate degradation. Proteins placed by automatic annotation (unreviewed entries).

Sub-pathway: D-ribose 5-phosphate from D-ribulose 5-phosphate (non-oxidative stage)
Step 1 of 1: ribose-5-phosphate isomerase (EC 5.3.1.6). Genes: rpiA (HT585_07675, A0A7Y6Q433)
  aldehydo-D-ribose 5-phosphate = D-ribulose 5-phosphate [RHEA:14657]

Sub-pathway: D-glyceraldehyde 3-phosphate and beta-D-fructose 6-phosphate from D-ribose 5-phosphate and D-xylulose 5-phosphate (non-oxidative stage)
Step 2 of 3: transaldolase (EC 2.2.1.2). Genes: fsa (HT585_18945, A0A7Y6Q8G2)
  D-sedoheptulose 7-phosphate + D-glyceraldehyde 3-phosphate = D-erythrose 4-phosphate + beta-D-fructose 6-phosphate [RHEA:17053]

Sub-pathway: D-ribulose 5-phosphate from D-glucose 6-phosphate (oxidative stage)
Step 1 of 3: glucose-6-phosphate dehydrogenase (NADP(+)) (EC 1.1.1.49); glucose-6-phosphate dehydrogenase [NAD(P)(+)] (EC 1.1.1.363). Genes: zwf (HT585_03105, A0A7Y6UL90)
  D-glucose 6-phosphate + NADP(+) = 6-phospho-D-glucono-1,5-lactone + NADPH + H(+) [RHEA:15841]
Step 2 of 3: 6-phosphogluconolactonase (EC 3.1.1.31). Genes: pgl (HT585_03100, A0A7Y6ULE9)
  6-phospho-D-glucono-1,5-lactone + H2O = 6-phospho-D-gluconate + H(+) [RHEA:12556]
Step 3 of 3: phosphogluconate dehydrogenase (NADP(+)-dependent, decarboxylating) (EC 1.1.1.44). Genes: gndA (HT585_08180, A0A7Y6Q4B6)
  6-phospho-D-gluconate + NADP(+) = D-ribulose 5-phosphate + CO2 + NADPH [RHEA:10116]
